Organism: Oryza brachyantha
Source: MapMan bin assignment (PLAZA 5.0)

Genes assigned to this bin (3):
- LOC102703161 (vesicle transport v-SNARE 13-like)
- LOC102703730 (vesicle transport v-SNARE 13)
- OB01G29350

MapMan bin: Vesicle trafficking > post-Golgi trafficking > target membrane fusion > membrane fusion complexes > Qb-type SNARE components > VTI-group component
Identifier: 22.3.5.1.2.1
Parent bin: Vesicle trafficking > post-Golgi trafficking > target membrane fusion > membrane fusion complexes > Qb-type SNARE components
